One subsystem of EMBL GEMs Roseovarius nubinhibens ISM, a genome-scale metabolic model of Roseovarius nubinhibens ISM: 54 reactions and 57 genes.
The model file names no subsystems; reactions are grouped by the subsystem or pathway that their identifiers have in BiGG, VMH, KEGG or MetaCyc, so a group may be only a fragment of its pathway.

- H+ [extracellular space] + 2-Phosphoglycolate [extracellular space] ⇌ 2-Phosphoglycolate [cytosol] + H+ [cytosol]. 2 Phosphoglycolate transport inout via proton symport, no gene assigned.
- 3'-AMP [extracellular space] + H+ [extracellular space] ⇌ H+ [cytosol] + 3'-AMP [cytosol]. 3  AMP transport inout via proton symport, no gene assigned.
- 3'-cmp [extracellular space] + H+ [extracellular space] ⇌ H+ [cytosol] + 3'-cmp [cytosol]. 3  CMP transport in via proton symport, no gene assigned.
- 3'-GMP [extracellular space] + H+ [extracellular space] ⇌ H+ [cytosol] + 3'-GMP [cytosol]. Guanosine 3  phsophate transport inout via proton symport, no gene assigned.
- 3'-UMP [extracellular space] + H+ [extracellular space] ⇌ H+ [cytosol] + 3'-UMP [cytosol]. 3  UMP transport in via proton symport, no gene assigned.
- ATP [cytosol] + H2O [cytosol] + L-Alanine [extracellular space] → ADP [cytosol] + L-Alanine [cytosol] + H+ [cytosol] + Phosphate [cytosol]. L-alanine transport via ABC system, encoded by WP_009812833.1 and WP_009813119.1 and WP_009813200.1 and WP_009813204.1 and WP_009813224.1.
- L-Asparagine [extracellular space] + H+ [extracellular space] ⇌ L-Asparagine [cytosol] + H+ [cytosol]. L asparagine reversible transport via proton symport, no gene assigned.
- Cadmium [cytosol] + H+ [extracellular space] + Potassium [extracellular space] → H+ [cytosol] + Potassium [cytosol] + Cadmium [extracellular space]. Cadminum transport out via antiport, encoded by WP_040618645.1.
- ATP [cytosol] + Cu2+ [cytosol] + H2O [cytosol] → ADP [cytosol] + H+ [cytosol] + Phosphate [cytosol] + Cu2+ [extracellular space]. Copper export via ATPase (EC 3.6.3.4), encoded by WP_009814346.1.
- H+ [extracellular space] + Diacetyl [cytosol] → H+ [cytosol] + Diacetyl [extracellular space]. Diacetyl transport out via proton antiport, no gene assigned.
- D-Alanine [extracellular space] + H+ [extracellular space] ⇌ D-Alanine [cytosol] + H+ [cytosol]. D-alanine transport via proton symport, encoded by WP_009814790.1.
- Dodecanoate (n-C12:0) [periplasm] + H+ [periplasm] → Dodecanoate (n-C12:0) [cytosol] + H+ [cytosol]. Dodecanoate transport via proton symport, no gene assigned.
- H+ [extracellular space] + D-Serine [extracellular space] ⇌ H+ [cytosol] + D-Serine [cytosol]. D-serine transport via proton symport, encoded by WP_009814790.1.
- Ethanolamine [extracellular space] + H+ [extracellular space] → Ethanolamine [cytosol] + H+ [cytosol]. Ethanolamine transport inout via proton symport, encoded by WP_009814122.1 or WP_040617744.1.
- ATP [cytosol] + H2O [cytosol] + Fe2+ [extracellular space] → ADP [cytosol] + Fe2+ [cytosol] + H+ [cytosol] + Phosphate [cytosol]. Iron (II) transport via ABC system, encoded by WP_009815233.1 or (WP_009813820.1 and WP_083780864.1).
- ATP [cytosol] + H2O [cytosol] + Fe3+ [extracellular space] → ADP [cytosol] + Fe3+ [cytosol] + H+ [cytosol] + Phosphate [cytosol]. Iron (III) transport via ABC system (EC 3.6.3.30), encoded by WP_009813820.1 and WP_083780864.1.
- Phosphoenolpyruvate [cytosol] + D-Fructose [extracellular space] → D-Fructose 1-phosphate [cytosol] + Pyruvate [cytosol]. D-fructose transport via PEP:Pyr PTS, encoded by WP_009813423.1.
- 2 Phosphate [cytosol] + D-Glucose 1-phosphate [extracellular space] → D-Glucose 1-phosphate [cytosol] + 2 Phosphate [extracellular space]. Glucose 1 phosphate transport via phosphate antiport, no gene assigned.
- ATP [cytosol] + H2O [cytosol] + L-Glutamate [extracellular space] → ADP [cytosol] + L-Glutamate [cytosol] + H+ [cytosol] + Phosphate [cytosol]. L-glutamate transport via ABC system (EC 3.6.3.21), encoded by WP_009814079.1 and WP_009814081.1.
- ATP [cytosol] + H2O [cytosol] + Glycine [periplasm] → ADP [cytosol] + Glycine [cytosol] + H+ [cytosol] + Phosphate [cytosol]. Glycine transport via ABC system, encoded by WP_009813087.1 and WP_009813089.1 and WP_040617875.1 and WP_040617876.1.
- ATP [cytosol] + H2O [cytosol] + Glycine betaine [extracellular space] → ADP [cytosol] + Glycine betaine [cytosol] + H+ [cytosol] + Phosphate [cytosol]. Glycine betaine transport via ABC system, encoded by WP_009812883.1 and WP_009814463.1 and WP_009814908.1.
- Glycine betaine [extracellular space] + H+ [extracellular space] ⇌ Glycine betaine [cytosol] + H+ [cytosol]. Glycine betaine transport via proton symport, reversible, encoded by WP_009814231.1.
- ATP [cytosol] + H2O [cytosol] + Glycerol 3-phosphate [extracellular space] → ADP [cytosol] + Glycerol 3-phosphate [cytosol] + H+ [cytosol] + Phosphate [cytosol]. Sn-Glycerol 3-phosphate transport via ABC system (EC 3.6.3.20), encoded by WP_009813576.1 and WP_009813577.1 and WP_009813578.1 and WP_009813579.1.
- Carbonic acid [extracellular space] ⇌ Carbonic acid [cytosol]. H2CO3TP, no gene assigned.
- H+ [periplasm] + Hexadecanoate (n-C16:0) [periplasm] → H+ [cytosol] + Hexadecanoate (n-C16:0) [cytosol]. Hexadecanoate transport via proton symport, encoded by WP_009812325.1.
- ATP [cytosol] + H2O [cytosol] + Hexanesulfonate [extracellular space] → ADP [cytosol] + H+ [cytosol] + Phosphate [cytosol] + Hexanesulfonate [cytosol]. Hexanesulfonate transport via ABC system, no gene assigned.
- Indole 3 acetaldehyde [cytosol] ⇌ Indole 3 acetaldehyde [extracellular space]. Indoleacetaldehyde transport  extracellular, no gene assigned.
- ATP [cytosol] + H2O [cytosol] + L-Isoleucine [extracellular space] → ADP [cytosol] + H+ [cytosol] + L-Isoleucine [cytosol] + Phosphate [cytosol]. L-isoleucine transport via ABC system, encoded by WP_009812833.1 and WP_009813119.1 and WP_009813200.1 and WP_009813204.1 and WP_009813224.1.
- ATP [cytosol] + H2O [cytosol] + L-Leucine [extracellular space] → ADP [cytosol] + H+ [cytosol] + L-Leucine [cytosol] + Phosphate [cytosol]. L-leucine transport via ABC system, encoded by WP_009812833.1 and WP_009813119.1 and WP_009813200.1 and WP_009813204.1 and WP_009813224.1.
- L-Lysine [cytosol] + H+ [extracellular space] → H+ [cytosol] + L-Lysine [extracellular space]. L lysine transport out via proton antiport reversible, encoded by WP_009812903.1.
- Magnesium [extracellular space] → Magnesium [cytosol]. Magnesium transport in/out via permease (no H+), encoded by WP_009812443.1 or WP_009815271.1.
- ATP [cytosol] + H2O [cytosol] + Mn2+ [extracellular space] → ADP [cytosol] + H+ [cytosol] + Mn2+ [cytosol] + Phosphate [cytosol]. Manganese transport via ABC system (EC 3.6.3.35), encoded by WP_009813153.1.
- Sodium [cytosol] + 2 H+ [extracellular space] → 2 H+ [cytosol] + Sodium [extracellular space]. Sodium proton antiporter (H:NA is 2), encoded by WP_009812142.1.
- H+ [periplasm] + Ammonium [periplasm] → H+ [cytosol] + Ammonium [cytosol]. Ammonia ireversible transport (periplasm), encoded by WP_009813655.1 or WP_009813814.1.
- ATP [cytosol] + H2O [cytosol] + Nickel [extracellular space] → ADP [cytosol] + H+ [cytosol] + Nickel [cytosol] + Phosphate [cytosol]. Nickel transport via ABC system (EC 3.6.3.24), no gene assigned.
- H+ [periplasm] + Undecaprenyl diphosphate galactose-rhamnose-mannose-abequose-acetyl [cytosol] → H+ [cytosol] + Undecaprenyl diphosphate galactose-rhamnose-mannose-abequose-acetyl [periplasm]. O-antigen unit (O5) translocase, no gene assigned.
- Undecaprenyl diphosphate galactose-rhamnose-mannose-abequose-acetyl [periplasm] → Undecaprenyl diphosphate galactose-rhamnose-mannose-abequose-acetyl [extracellular space]. O-antigen unit (O5) translocase, no gene assigned.
- H+ [periplasm] + Octadecanoate (n-C18:0) [periplasm] → H+ [cytosol] + Octadecanoate (n-C18:0) [cytosol]. Octadecanoate transport via proton symport, no gene assigned.
- H+ [periplasm] + Octadecenoate (n-C18:1) [periplasm] → H+ [cytosol] + Octadecenoate (n-C18:1) [cytosol]. Octadecenoate transport via proton symport, no gene assigned.
- H+ [extracellular space] + Phenylacetic acid [extracellular space] ⇌ H+ [cytosol] + Phenylacetic acid [cytosol]. PACt2r, no gene assigned.
- ATP [cytosol] + H2O [cytosol] + Phosphate [extracellular space] → ADP [cytosol] + H+ [cytosol] + 2 Phosphate [cytosol]. Phosphate transport via ABC system (EC 3.6.3.27), encoded by WP_009815130.1 or (WP_009815127.1 and WP_009815129.1 and WP_009815130.1 and WP_040618142.1).
- ATP [cytosol] + H2O [cytosol] + L-Proline [extracellular space] → ADP [cytosol] + H+ [cytosol] + Phosphate [cytosol] + L-Proline [cytosol]. L-proline transport via ABC system, encoded by WP_009812883.1 and WP_009814463.1 and WP_009814908.1.
- ATP [cytosol] + H2O [cytosol] + Putrescine [extracellular space] → ADP [cytosol] + H+ [cytosol] + Phosphate [cytosol] + Putrescine [cytosol]. Putrescine transport via ABC system (EC 3.6.3.31), encoded by (WP_009812816.1 and WP_009812817.1 and WP_009812818.1 and WP_009812819.1) or (WP_009813593.1 and WP_009813595.1 and WP_040617950.1 and WP_083780957.1).
- Putrescine [cytosol] + Agmatine [periplasm] ⇌ Agmatine [cytosol] + Putrescine [periplasm]. Agmatine/putrescine antiporter (periplasm), no gene assigned.
- ATP [cytosol] + H2O [cytosol] + L-Rhamnose [extracellular space] → ADP [cytosol] + H+ [cytosol] + Phosphate [cytosol] + L-Rhamnose [cytosol]. L-rhamnose transport (ATP-dependent), encoded by WP_009814211.1 and WP_009814212.1 and WP_009814214.1 and WP_040618024.1 and WP_083780961.1.
- H+ [extracellular space] + Sulfate [extracellular space] → H+ [cytosol] + Sulfate [cytosol]. Sulfate transport in via proton symport, encoded by WP_009812310.1.
- ATP [cytosol] + H2O [cytosol] + Spermidine [extracellular space] → ADP [cytosol] + H+ [cytosol] + Phosphate [cytosol] + Spermidine [cytosol]. Spermidine transport via ABC system (EC 3.6.3.31), encoded by WP_009812816.1 and WP_009812817.1 and WP_009812818.1 and WP_009812819.1.
- Sulfur [extracellular space] ⇌ Sulfur [cytosol]. Sulfur diffusion, spontaneous (no gene).
- Succinate [cytosol] + L-tartrate [extracellular space] ⇌ L-tartrate [cytosol] + Succinate [extracellular space]. Tartrate/succinate antiporter, no gene assigned.
- ATP [cytosol] + H2O [cytosol] + Taurine [extracellular space] → ADP [cytosol] + H+ [cytosol] + Phosphate [cytosol] + Taurine [cytosol]. Taurine transport via ABC system (EC 3.6.3.36), encoded by WP_009812620.1 and WP_009812622.1 and WP_040617797.1.
- H+ [periplasm] + Tetradecanoate (n-C14:0) [periplasm] → H+ [cytosol] + Tetradecanoate (n-C14:0) [cytosol]. Tetradecanoate transport via proton symport, no gene assigned.
- ATP [cytosol] + H2O [cytosol] + L-Valine [extracellular space] → ADP [cytosol] + H+ [cytosol] + Phosphate [cytosol] + L-Valine [cytosol]. L-valine transport via ABC system, encoded by WP_009812833.1 and WP_009813119.1 and WP_009813200.1 and WP_009813204.1 and WP_009813224.1.
- Zinc [cytosol] + H+ [extracellular space] + Potassium [extracellular space] → H+ [cytosol] + Potassium [cytosol] + Zinc [extracellular space]. Zinc transport out via antiport, encoded by WP_040618645.1.
- ATP [cytosol] + H2O [cytosol] + Zinc [extracellular space] → ADP [cytosol] + H+ [cytosol] + Phosphate [cytosol] + Zinc [cytosol]. Zinc transport via ABC system (EC 3.6.3.5), encoded by WP_009813153.1.

Subsystem: Transport